1-deoxy-D-xylulose 5-phosphate biosynthesis in Solibacillus silvestris StLB046

Class: Metabolic intermediate biosynthesis. Proteins placed by automatic annotation (unreviewed entries).

Sub-pathway: 1-deoxy-D-xylulose 5-phosphate from D-glyceraldehyde 3-phosphate and pyruvate
Step 1 of 1: 1-deoxy-D-xylulose-5-phosphate synthase (EC 2.2.1.7). Genes: dxs (SSIL_1702, F2F930)
  D-glyceraldehyde 3-phosphate + pyruvate + H(+) = 1-deoxy-D-xylulose 5-phosphate + CO2 [RHEA:12605]
